Carbapenem biosynthesis - Mixta intestinalis
KEGG pathway mint00332
Organism: Mixta intestinalis (Prokaryotes > Bacteria > Enterobacteria > Mixta)
Projected from a reference pathway through KEGG orthologs, so not all of it need apply to this organism.
Class: Metabolism > Biosynthesis of other secondary metabolites

Carbapenems are broad-spectrum beta-lactam antibiotics, which are often considered as the antibiotics of last resort. A naturally occurring carbapenem, thienamycin, was first discovered in Streptomyces cattleya. This diagram shows how a simple carbapenem, carbapenem-3-carboxylate, is synthesized from malonyl-CoA and pyrroline-5-carboxylate. For structurally complex carbapenems, such as thienamycin, olivanic acid, epi-thienamycin and carbapenems of the OA-6129 group, uncertainty remains about the mechanism and timing for the inversion of the C-5 carbapenam bridgehead, the desaturation of the C-2/C-3 bond and the attachment of the C-2 and C-6 side chains.

Reactions:
L-Glutamate => L-Glutamyl 5-phosphate. ATP + L-Glutamate <=> ADP + L-Glutamyl 5-phosphate (R00239, EC 2.7.2.11). Catalysed by glutamate 5-kinase: proB (C7M51_00222).
L-Glutamyl 5-phosphate => L-Glutamate 5-semialdehyde. L-Glutamate 5-semialdehyde + Orthophosphate + NADP+ <=> L-Glutamyl 5-phosphate + NADPH + H+ (R03313, EC 1.2.1.41). Catalysed by glutamate-5-semialdehyde dehydrogenase: proA_1 (C7M51_00223).
